Organism: Epibacterium ulvae. Proteins placed by automatic annotation (unreviewed entries).

Sub-pathway: L-cysteine from L-serine
Step 1 of 2: serine O-acetyltransferase (EC 2.3.1.30). Genes: SAMN04488118_11286 (A0A1G5REI7), SAMN04488118_1244 (A0A1G5RJG9)
  L-serine + acetyl-CoA = O-acetyl-L-serine + CoA [RHEA:24560]

Pathway: L-cysteine biosynthesis (amino-acid biosynthesis) in Epibacterium ulvae.
